Organism: Brevundimonas basaltis. Proteins placed by automatic annotation (unreviewed entries).

Other members. Genes: HNQ67_001406 (A0A7W8HXV7)

Pathway: S-adenosyl-L-methionine biosynthesis (amino-acid biosynthesis) in Brevundimonas basaltis.
